Dimethylallyl diphosphate biosynthesis in Salipiger mucosus DSM 16094

Class: Isoprenoid biosynthesis. Proteins placed by automatic annotation (unreviewed entries).

Sub-pathway: dimethylallyl diphosphate from (2E)-4-hydroxy-3-methylbutenyl diphosphate
Step 1 of 1: 4-hydroxy-3-methylbut-2-enyl diphosphate reductase (EC 1.17.7.4). Genes: ispH (Salmuc_02997, S9R532)
  dimethylallyl diphosphate + 2 oxidized [2Fe-2S]-[ferredoxin] + H2O = (2E)-4-hydroxy-3-methylbut-2-enyl diphosphate + 2 reduced [2Fe-2S]-[ferredoxin] + 2 H(+) [RHEA:24825]
  isopentenyl diphosphate + 2 oxidized [2Fe-2S]-[ferredoxin] + H2O = (2E)-4-hydroxy-3-methylbut-2-enyl diphosphate + 2 reduced [2Fe-2S]-[ferredoxin] + 2 H(+) [RHEA:24488]

Sub-pathway: dimethylallyl diphosphate from isopentenyl diphosphate
Step 1 of 1: isopentenyl-diphosphate Delta-isomerase (EC 5.3.3.2). Genes: idi (Salmuc_00982, S9QSN8)
  isopentenyl diphosphate = dimethylallyl diphosphate [RHEA:23284]
